Organism: Mikania micrantha. Proteins placed by automatic annotation (unreviewed entries).

Sub-pathway: trans-cinnamate from L-phenylalanine
Step 1 of 1: phenylalanine ammonia-lyase (EC 4.3.1.24); phenylalanine/tyrosine ammonia-lyase (EC 4.3.1.25). Genes: E3N88_44843 (A0A5N6LAW8), E3N88_44845 (A0A5N6LB61), E3N88_16222 (A0A5N6NY75), E3N88_16217 (A0A5N6NZ23), E3N88_13284 (A0A5N6P857), E3N88_13282 (A0A5N6P8B6), E3N88_02946 (A0A5N6Q7Z0)
  L-phenylalanine = (E)-cinnamate + NH4(+) [RHEA:21384]

Pathway: trans-cinnamate biosynthesis (phenylpropanoid metabolism) in Mikania micrantha.
